1-deoxy-D-xylulose 5-phosphate biosynthesis in Vreelandella zhuhanensis

Class: Metabolic intermediate biosynthesis. Proteins placed by automatic annotation (unreviewed entries).

Sub-pathway: 1-deoxy-D-xylulose 5-phosphate from D-glyceraldehyde 3-phosphate and pyruvate
Step 1 of 1: 1-deoxy-D-xylulose-5-phosphate synthase (EC 2.2.1.7). Genes: dxs (GPM19_07245, A0A7X3H1Q0)
  D-glyceraldehyde 3-phosphate + pyruvate + H(+) = 1-deoxy-D-xylulose 5-phosphate + CO2 [RHEA:12605]
